Grin2b
Organism: Mus musculus (translated from human by orthology)
Identifier: Q01097
Protein name: Glutamate receptor ionotropic, NMDA 2B

Regulation collected from pathway and interaction resources:
Phosphorylation at Tyr1039 by Fyn [HPRD, KEA, PhosphoSite, SIGNOR; PMID 11024032]
Phosphorylation at Tyr1070 by Fyn [PhosphoSite]; Frk [PhosphoSite]
Phosphorylation at Ser1116 by Cdk5 [PhosphoSite]
Phosphorylation at Ser1166 by Prkaca [PhosphoSite, SIGNOR; PMID 24431445]
Phosphorylation at Tyr1252 by Fyn [PhosphoSite]
Phosphorylation at Ser1303 by Prkca [HPRD, KEA, PhosphoSite, SIGNOR, phosphoELM; PMID 11306676, 12147342, 8940188]; Prkcg [HPRD, KEA, PhosphoSite, SIGNOR, phosphoELM; PMID 11306676, 12147342, 8940188]; Camk2a [HPRD, KEA, PhosphoSite, SIGNOR, phosphoELM; PMID 11306676, 12147342, 8940188]; Prkcb [HPRD, KEA, PhosphoSite, SIGNOR, phosphoELM; PMID 11306676, 12147342, 8940188]; Camk2b [HPRD, KEA, PhosphoSite, SIGNOR, phosphoELM; PMID 11306676, 12147342, 8940188]; Prkca [SIGNOR; PMID 11306676]; Dapk1 [PhosphoSite, SIGNOR; PMID 20141836]; Prkaca [PhosphoSite]
Phosphorylation at Ser1323 by Prkcb [HPRD, KEA, PhosphoSite, SIGNOR, phosphoELM; PMID 11306676, 17570479]; Prkca [HPRD, KEA, PhosphoNetworks, PhosphoSite, SIGNOR, phosphoELM; PMID 11306676]; Prkca [SIGNOR; PMID 11306676]; Prkcg [HPRD, KEA, PhosphoSite, SIGNOR, phosphoELM; PMID 11306676]
Phosphorylation at Tyr1336 by Fyn [PhosphoSite]; Src [PhosphoSite]
Dephosphorylation at Tyr1472 by Ptpn5 [SIGNOR; PMID 19625523, 20427654]; Ptprg [SIGNOR; PMID 25624455]; Ptpn11 [SIGNOR; PMID 32140036]
Phosphorylation at Tyr1472 by Fyn [HPRD, KEA, PhosphoSite, REACH, SIGNOR, Sparser; PMID 11024032, 11483655, 16190898, 18673451, 18932218, 19026408, 19477150, 19482714, 19874789, 20053906, 20722721, 21054385, 21686074, 22009355, 23127881, 23162743, 23357553, 24611998, 25364767, 27134685, 28497343, 28526038, 29098072, 29413525, 29780350, 30482274, 30800052, 31551781, 32580508, 33013322, 33285637, 33363455, 34195199]; Src [HPRD, KEA, PhosphoSite, REACH, RLIMS-P, SIGNOR, Sparser; PMID 11024032, 11483655, 18184784, 21704719, 22516618, 26515544, 27313535, 28106041, 29042318, 29422059, 30846840, 32140036]; Ptpn5 [REACH, SIGNOR; PMID 20427654, 24012328, 26391783, 27127657, 27457929, 29671352]; Ephb2 [REACH, SIGNOR, Sparser; PMID 29423241, 33661095]; Prkaca [PhosphoSite]
Phosphorylation at Ser1480 by Csnk2a1 [PhosphoSite]